Organism: Campylobacter upsaliensis. Proteins placed by automatic annotation (unreviewed entries).

Member: glycine hydroxymethyltransferase (EC 2.1.2.1). Genes: glyA (CT510_05985, A0A7U8B3N2)
  (6R)-5,10-methylene-5,6,7,8-tetrahydrofolate + glycine + H2O = (6S)-5,6,7,8-tetrahydrofolate + L-serine [RHEA:15481]
Member: methenyltetrahydrofolate cyclohydrolase (EC 3.5.4.9); methylenetetrahydrofolate dehydrogenase (NADP(+)) (EC 1.5.1.5). Genes: folD (CT510_07385, A0A5L4V8X8)
  (6R)-5,10-methenyltetrahydrofolate + H2O = (6R)-10-formyltetrahydrofolate + H(+) [RHEA:23700]
  (6R)-5,10-methylene-5,6,7,8-tetrahydrofolate + NADP(+) = (6R)-5,10-methenyltetrahydrofolate + NADPH [RHEA:22812]

Pathway: tetrahydrofolate interconversion (one-carbon metabolism) in Campylobacter upsaliensis.
